Cell division > DNA replication > elongation > DNA polymerase delta complex
Zea mays, MapMan bin assignment (MapMan store resource 537)

Identifier: 13.1.3.2
Parent bin: Cell division > DNA replication > elongation
Child terms with annotated genes: Cell division > DNA replication > elongation > DNA polymerase delta complex > component POLD1 (1); Cell division > DNA replication > elongation > DNA polymerase delta complex > component POLD2 (1); Cell division > DNA replication > elongation > DNA polymerase delta complex > component POLD3 (20); Cell division > DNA replication > elongation > DNA polymerase delta complex > component POLD4 (2)

Cell division > DNA replication > elongation > DNA polymerase delta complex > component POLD1 (1):
LOC103654581

Cell division > DNA replication > elongation > DNA polymerase delta complex > component POLD2 (1):
- LOC100382167 (DNA polymerase delta small subunit)

Cell division > DNA replication > elongation > DNA polymerase delta complex > component POLD3 (20):
LOC100194011, LOC103642307, Zm00001d045626, Zm00001d041196, LOC100279971, Zm00001d047408, Zm00001d012722, Zm00001d005854, Zm00001d051613, LOC103652193, Zm00001d009575, LOC103644394, LOC103642327, Zm00001d030017, Zm00001d047405, Zm00001d021234, Zm00001d020997, Zm00001d047406, Zm00001d020034, Zm00001d050611

Cell division > DNA replication > elongation > DNA polymerase delta complex > component POLD4 (2):
- LOC100280534 (delta DNA polymerase)
- LOC100282638 (polymerase delta 4)
